Organism: Phaeobacter porticola. Proteins placed by automatic annotation (unreviewed entries).

Other members. Genes: PhaeoP97_02805 (A0A1L3I845)

Pathway: urate degradation (purine metabolism) in Phaeobacter porticola.
